GDP-L-fucose biosynthesis via de novo pathway in Colwellia psychrerythraea

Class: Nucleotide-sugar biosynthesis. Proteins placed by automatic annotation (unreviewed entries).

Sub-pathway: GDP-L-fucose from GDP-alpha-D-mannose
Step 2 of 2: GDP-L-fucose synthase (EC 1.1.1.271). Genes: fcl (ND2E_1300, A0A099L0W7)
  GDP-beta-L-fucose + NADP(+) = GDP-4-dehydro-alpha-D-rhamnose + NADPH + H(+) [RHEA:18885]
